Organism: Blastococcus aurantiacus. Proteins placed by automatic annotation (unreviewed entries).

Sub-pathway: 7,8-dihydroneopterin triphosphate from GTP
Step 1 of 1: GTP cyclohydrolase I (EC 3.5.4.16). Genes: folE (SAMN05660662_2720, A0A1G7MHC4)
  GTP + H2O = 7,8-dihydroneopterin 3'-triphosphate + formate + H(+) [RHEA:17473]

Pathway: 7,8-dihydroneopterin triphosphate biosynthesis (cofactor biosynthesis) in Blastococcus aurantiacus.
